L-tryptophan biosynthesis in Natrinema ejinorense

Class: Amino-acid biosynthesis. Proteins placed by automatic annotation (unreviewed entries).

Sub-pathway: L-tryptophan from chorismate
Step 1 of 5: anthranilate synthase (EC 4.1.3.27). Genes: trpE (CP557_11635, A0A2A5QWJ1), pabB (CP557_14255, A0A2A5QXL4)
  chorismate + L-glutamine = anthranilate + pyruvate + L-glutamate + H(+) [RHEA:21732]
Step 2 of 5: anthranilate phosphoribosyltransferase (EC 2.4.2.18). Genes: trpD (CP557_11625, A0A2A5QWB0)
  N-(5-phospho-beta-D-ribosyl)anthranilate + diphosphate = 5-phospho-alpha-D-ribose 1-diphosphate + anthranilate [RHEA:11768]
Step 3 of 5: phosphoribosylanthranilate isomerase (EC 5.3.1.24). Genes: trpF (CP557_11630, A0A2A5QW89)
  N-(5-phospho-beta-D-ribosyl)anthranilate = 1-(2-carboxyphenylamino)-1-deoxy-D-ribulose 5-phosphate [RHEA:21540]
Step 4 of 5: indole-3-glycerol-phosphate synthase (EC 4.1.1.48). Genes: trpC (CP557_14875, A0A2A5QY00)
  1-(2-carboxyphenylamino)-1-deoxy-D-ribulose 5-phosphate + H(+) = (1S,2R)-1-C-(indol-3-yl)glycerol 3-phosphate + CO2 + H2O [RHEA:23476]
Step 5 of 5: tryptophan synthase (EC 4.2.1.20). Genes: trpB (CP557_00760, A0A2A5QQW0), trpB (CP557_14870, A0A2A5QXX0), trpA (CP557_14865, A0A2A5QXZ6)
  (1S,2R)-1-C-(indol-3-yl)glycerol 3-phosphate + L-serine = D-glyceraldehyde 3-phosphate + L-tryptophan + H2O [RHEA:10532]

Not placed at a step:
Member: isochorismate synthase (EC 5.4.4.2). Genes: CP557_06005 (A0A2A5QTM6)
  chorismate = isochorismate [RHEA:18985]
